One carbon pool by folate - Gaopeijia maritima
KEGG pathway gmt00670
Organism: Gaopeijia maritima (Prokaryotes > Bacteria > Gemmatimonadota > Gaopeijia)
The steps and any description are KEGG's general ones. This genome's genes are matched to them by orthology.
Only part of this genome's gene assignments is listed here.
Class: Metabolism > Metabolism of cofactors and vitamins

Methionine degradation (module M00035, partly present):
Step 1: L-Methionine => S-Adenosyl-L-methionine. Orthophosphate + Diphosphate + S-Adenosyl-L-methionine <=> ATP + L-Methionine + H2O (R00177, EC 2.5.1.6). Catalysed by S-adenosylmethionine synthetase: metK (V3331_06445).
Step 2: S-Adenosyl-L-methionine => S-Adenosyl-L-homocysteine. Reaction R04858.
Step 3: S-Adenosyl-L-homocysteine => L-Homocysteine. S-Adenosyl-L-homocysteine + H2O <=> Adenosine + L-Homocysteine (R00192, EC 3.13.2.1). Catalysed by adenosylhomocysteinase: ahcY (V3331_08925).
Step 4: L-Serine + L-Homocysteine => L-Cystathionine. Reaction R01290.

Further reactions:
* Tetrahydrofolate <=> 5,10-Methylenetetrahydrofolate. 5,10-Methylenetetrahydrofolate + Glycine + H2O <=> Tetrahydrofolate + L-Serine (R00945, EC 2.1.2.1). Catalysed by glycine hydroxymethyltransferase: glyA (V3331_08185).
* 5-Methyltetrahydrofolate <=> Tetrahydrofolate. 5-Methyltetrahydrofolate + L-Homocysteine <=> Tetrahydrofolate + L-Methionine (R00946, EC 2.1.1.13). Catalysed by 5-methyltetrahydrofolate--homocysteine methyltransferase: metH (V3331_09060).
* Tetrahydrofolate <=> 5,10-Methylenetetrahydrofolate. [Protein]-S8-aminomethyldihydrolipoyllysine + Tetrahydrofolate <=> Dihydrolipoylprotein + 5,10-Methylenetetrahydrofolate + Ammonia (R04125, EC 2.1.2.10). Catalysed by glycine cleavage system T protein (aminomethyltransferase): gcvT (V3331_08735).
* 5,10-Methylenetetrahydrofolate <=> Tetrahydrofolate. 5,10-Methylenetetrahydrofolate + dUMP + NADPH + H+ <=> Tetrahydrofolate + dTMP + NADP+ (R06613, EC 2.1.1.148). Catalysed by thymidylate synthase (FAD): thyX (V3331_17450).
* 5,10-Methenyltetrahydrofolate => Folinic acid. Folinic acid <=> 5,10-Methenyltetrahydrofolate + H2O (R02300, EC 2.1.2.10). Catalysed by glycine cleavage system T protein (aminomethyltransferase): gcvT.
* 10-Formyltetrahydrofolate <=> Tetrahydrofolate. 10-Formyltetrahydrofolate + 1-(5'-Phosphoribosyl)-5-amino-4-imidazolecarboxamide <=> Tetrahydrofolate + 1-(5'-Phosphoribosyl)-5-formamido-4-imidazolecarboxamide (R04560, EC 2.1.2.3). Catalysed by phosphoribosylaminoimidazolecarboxamide formyltransferase / IMP cyclohydrolase: purH (V3331_03625).

Other genes on the map:
* gcvP (V3331_12975): glycine cleavage system P protein (glycine dehydrogenase) [K00281; EC 1.4.4.2]
* lpdA (V3331_13640): dihydrolipoyl dehydrogenase [K00382; EC 1.8.1.4]
* gcvH (V3331_12980): glycine cleavage system H protein [K02437]

Modules complete in this genome:
* Glycine cleavage system (M00621)
